# Glycerophospholipid metabolism - Sorex fumeus (smoky shrew)
KEGG pathway sfum00564
Organism: Sorex fumeus (smoky shrew) (Eukaryotes > Animals > Mammals > Eulipotyphla)
Derived from the reference map by orthology, which does not show that the pathway is active here.
Class: Metabolism > Lipid metabolism

Phosphatidylcholine (PC) biosynthesis, choline => PC (module M00090, complete in this genome)
Step 1: Choline => Choline phosphate. ATP + Choline <=> ADP + Choline phosphate (R01021, EC 2.7.1.32). Catalysed by choline/ethanolamine kinase: CHKB (130016366), CHKA (130039751).
Step 2: Choline phosphate => CDP-choline. CTP + Choline phosphate <=> Diphosphate + CDP-choline (R01890, EC 2.7.7.15). Catalysed by choline-phosphate cytidylyltransferase: PCYT1A (130035339), PCYT1B (130039344).
Step 3: CDP-choline => Phosphatidylcholine. CDP-choline + 1,2-Diacyl-sn-glycerol <=> CMP + Phosphatidylcholine (R01321, EC 2.7.8.2). Catalysed by diacylglycerol cholinephosphotransferase: CHPT1 (130023626); choline/ethanolamine phosphotransferase: CEPT1 (130031481).

Phosphatidylcholine (PC) biosynthesis, PE => PC (module M00091, complete in this genome)
Step 1: Phosphatidylethanolamine => Phosphatidyl-N-methylethanolamine. S-Adenosyl-L-methionine + Phosphatidylethanolamine <=> S-Adenosyl-L-homocysteine + Phosphatidyl-N-methylethanolamine (R02056, EC 2.1.1.17). Catalysed by phosphatidylethanolamine/phosphatidyl-N-methylethanolamine N-methyltransferase: PEMT (130044252).
Step 2: Phosphatidyl-N-methylethanolamine => Phosphatidyl-N-dimethylethanolamine. S-Adenosyl-L-methionine + Phosphatidyl-N-methylethanolamine <=> S-Adenosyl-L-homocysteine + Phosphatidyl-N-dimethylethanolamine (R03424, EC 2.1.1.71). Catalysed by phosphatidylethanolamine/phosphatidyl-N-methylethanolamine N-methyltransferase: PEMT.
Step 3: Phosphatidyl-N-dimethylethanolamine => Phosphatidylcholine. S-Adenosyl-L-methionine + Phosphatidyl-N-dimethylethanolamine <=> S-Adenosyl-L-homocysteine + Phosphatidylcholine (R01320, EC 2.1.1.71). Catalysed by phosphatidylethanolamine/phosphatidyl-N-methylethanolamine N-methyltransferase: PEMT.

Phosphatidylethanolamine (PE) biosynthesis, ethanolamine => PE (module M00092, complete in this genome)
Step 1: Ethanolamine => Ethanolamine phosphate. ATP + Ethanolamine <=> ADP + Ethanolamine phosphate (R01468, EC 2.7.1.82). Catalysed by ethanolamine kinase: ETNK2 (130028387), ETNK1 (130042479); choline/ethanolamine kinase: CHKB, CHKA.
Step 2: Ethanolamine phosphate => CDP-ethanolamine. CTP + Ethanolamine phosphate <=> Diphosphate + CDP-ethanolamine (R02038, EC 2.7.7.14). Catalysed by ethanolamine-phosphate cytidylyltransferase: PCYT2 (130024911).
Step 3: CDP-ethanolamine => Phosphatidylethanolamine. CDP-ethanolamine + 1,2-Diacyl-sn-glycerol <=> CMP + Phosphatidylethanolamine (R02057, EC 2.7.8.1). Catalysed by ethanolaminephosphotransferase: SELENOI (130032519); choline/ethanolamine phosphotransferase: CEPT1.

Phosphatidylethanolamine (PE) biosynthesis, PA => PS => PE (module M00093, partly present)
Step 1: Phosphatidate => CDP-diacylglycerol. CTP + Phosphatidate <=> Diphosphate + CDP-diacylglycerol (R01799, EC 2.7.7.41). Catalysed by phosphatidate cytidylyltransferase: CDS1 (130020653), CDS2 (130030785).
Step 2: CDP-diacylglycerol => Phosphatidylserine. Reaction R01800. No gene is listed for this step.
Step 3: Phosphatidylserine => Phosphatidylethanolamine. Phosphatidylserine <=> Phosphatidylethanolamine + CO2 (R02055, EC 4.1.1.65). Catalysed by phosphatidylserine decarboxylase: PISD (130025706).

Further reactions
Choline => Acetylcholine. Acetyl-CoA + Choline <=> CoA + Acetylcholine (R01023, EC 2.3.1.6). Catalysed by choline O-acetyltransferase: CHAT (130038624).
Acetylcholine => Choline. Acetylcholine + H2O <=> Choline + Acetate (R01026, EC 3.1.1.7). Catalysed by acetylcholinesterase: ACHE (130036437).
Choline phosphate => Choline. Choline phosphate + H2O <=> Choline + Orthophosphate (R06871, EC 3.1.3.75). Catalysed by phosphoethanolamine/phosphocholine phosphatase: PHOSPHO1 (130035323).
Phosphatidylcholine => Phosphatidate. Phosphatidylcholine + H2O <=> Phosphatidate + Choline (R01310, EC 3.1.4.4). Catalysed by phospholipase D1/2: PLD1 (130020064), PLD2 (130024264); phospholipase D3/4: PLD4 (130023215), PLD3 (130043397).
Phosphatidate => 1,2-Diacyl-sn-glycerol. Phosphatidate + H2O <=> 1,2-Diacyl-sn-glycerol + Orthophosphate (R02239, EC 3.1.3.4). Catalysed by phospholipid phosphatase: 130019922, PLPP1 (130021323), PLPP2 (130022126), PLPP3 (130031056); phosphatidate phosphatase LPIN: LPIN3 (130030410), LPIN1 (130036603), LPIN2 (130045220); diacylglycerol diphosphate phosphatase / phosphatidate phosphatase: PLPP5 (130026090), PLPP4 (130029642).
1,2-Diacyl-sn-glycerol => Phosphatidate. ATP + 1,2-Diacyl-sn-glycerol <=> ADP + Phosphatidate (R02240, EC 2.7.1.107). Catalysed by diacylglycerol kinase (ATP): DGKH (130019252), DGKB (130027333), DGKA (130029150), DGKG (130030173), DGKQ (130030262), DGKD (130030542), DGKI (130032312), DGKE (130035584), DGKK (130036713), DGKZ (130038978).
Phosphatidylcholine => 1-Acyl-sn-glycero-3-phosphocholine. Phosphatidylcholine + H2O <=> 1-Acyl-sn-glycero-3-phosphocholine + Fatty acid (R01315, EC 3.1.1.4). Catalysed by secretory phospholipase A2: PLA2G12B (130022588), PLA2G3 (130025773), PLA2G12A (130026141), 130031019, 130031463, PLA2G2E (130031564), 130031565, PLA2G2F (130031567), 130031877, PLA2G5 (130031878), PLA2G2C (130032067), PLA2G2D (130032079), 130039170, 130039193, 130039195; cytosolic phospholipase A2: PLA2G4A (130015876), PLA2G4B (130041731), PLA2G4D (130041733), PLA2G4F (130041736), PLA2G4E (130041975); calcium-independent phospholipase A2: PLA2G6 (130044907); HRAS-like suppressor 3: 130039688, 130039812, 130039813, 130039814, 130039815.
1-Acyl-sn-glycero-3-phosphocholine => Phosphatidylcholine. Acyl-CoA + 1-Acyl-sn-glycero-3-phosphocholine <=> CoA + Phosphatidylcholine (R01318, EC 2.3.1.23). Catalysed by lysophosphatidylcholine acyltransferase / lyso-PAF acetyltransferase: 130031811, LPCAT1 (130042841), LPCAT2 (130044027); lysophospholipid acyltransferase: LPCAT4 (130041398); lysophospholipid acyltransferase 5: LPCAT3 (130016177).
Phosphatidylcholine => 2-Acyl-sn-glycero-3-phosphocholine. Phosphatidylcholine + H2O <=> 2-Acyl-sn-glycero-3-phosphocholine + Fatty acid (R01316, EC 3.1.1.32). Catalysed by HRAS-like suppressor 3: 130039688, 130039812, 130039813, 130039814, 130039815.
Phosphatidylcholine => 1-Acyl-sn-glycero-3-phosphocholine. Phosphatidylcholine + Sterol <=> 1-Acyl-sn-glycero-3-phosphocholine + Steryl ester (R02114, EC 2.3.1.43). Catalysed by lecithin-cholesterol acyltransferase: LCAT (130043868).
1-Acyl-sn-glycero-3-phosphocholine => sn-Glycero-3-phosphocholine. 1-Acyl-sn-glycero-3-phosphocholine + H2O <=> sn-Glycero-3-phosphocholine + Fatty acid (R02746, EC 3.1.1.5). Catalysed by lysophospholipase I: LYPLA1 (130019178); lysophospholipase III: PLA2G15 (130043829); lysophospholipid hydrolase: PNPLA6 (130022398), PNPLA7 (130040816).
sn-Glycero-3-phosphocholine => sn-Glycerol 3-phosphate + Choline. sn-Glycero-3-phosphocholine + H2O <=> Choline + sn-Glycerol 3-phosphate (R01030, EC 3.1.4.2). Catalysed by glycerophosphocholine phosphodiesterase GPCPD1: GPCPD1 (130030093); glycerophosphocholine phosphodiesterase: GDPD5 (130025034).
sn-Glycerol 3-phosphate <=> Glycerone phosphate. sn-Glycerol 3-phosphate + NAD+ <=> Glycerone phosphate + NADH + H+ (R00842, EC 1.1.1.8). Catalysed by glycerol-3-phosphate dehydrogenase (NAD+): GPD1 (130029190), GPD1L (130037669).
Glycerone phosphate => Acylglycerone phosphate. Acyl-CoA + Glycerone phosphate <=> CoA + Acylglycerone phosphate (R01013, EC 2.3.1.42). Catalysed by glyceronephosphate O-acyltransferase: GNPAT (130022937).
1-Acyl-sn-glycerol 3-phosphate => Phosphatidate. Phosphatidate + CoA <=> 1-Acyl-sn-glycerol 3-phosphate + Acyl-CoA (R02241, EC 2.3.1.51). Catalysed by lysophosphatidate acyltransferase: AGPAT1 (130035661), AGPAT2 (130040786); lysocardiolipin and lysophospholipid acyltransferase: LCLAT1 (130034590); lysophospholipid acyltransferase 1/2: MBOAT2 (130032580), MBOAT1 (130040445); lysophosphatidic acid acyltransferase / lysophosphatidylinositol acyltransferase: AGPAT3 (130028534), AGPAT4 (130034798); lysophosphatidiate acyltransferase: AGPAT5 (130023533).
sn-Glycerol 3-phosphate <=> Glycerone phosphate. sn-Glycerol 3-phosphate + FAD <=> Glycerone phosphate + FADH2 (R00848, EC 1.1.5.3). Catalysed by glycerol-3-phosphate dehydrogenase: GPD2 (130019628).
sn-Glycerol 3-phosphate => 1-Acyl-sn-glycerol 3-phosphate. sn-Glycerol 3-phosphate + Acyl-CoA <=> 1-Acyl-sn-glycerol 3-phosphate + CoA (R00851, EC 2.3.1.15). Catalysed by glycerol-3-phosphate O-acyltransferase 1/2: GPAM (130029579), GPAT2 (130031360); glycerol-3-phosphate O-acyltransferase 3/4: GPAT3 (130020658), GPAT4 (130026108).
CDP-glycerol => sn-Glycerol 3-phosphate. CDP-glycerol + H2O <=> CMP + sn-Glycerol 3-phosphate (R00855, EC 3.6.1.16). Catalysed by manganese-dependent ADP-ribose/CDP-alcohol diphosphatase: ADPRM (130027214).
Phosphatidylcholine => Phosphatidylserine. Phosphatidylcholine + L-Serine <=> Phosphatidylserine + Choline (R07377). Catalysed by phosphatidylserine synthase 1: PTDSS1 (130033303).
Phosphatidylserine => 2-Acyl-sn-glycero-3-phosphoserine. Phosphatidylserine + H2O <=> 2-Acyl-sn-glycero-3-phosphoserine + Fatty acid (R04034, EC 3.1.1.111, 3.1.1.32). Catalysed by phosphatidylserine sn-1 acylhydrolase: PLA1A (130018413); HRAS-like suppressor 3: 130039688, 130039812, 130039813, 130039814, 130039815.
2-Acyl-sn-glycero-3-phosphocholine => sn-Glycero-3-phosphocholine. 2-Acyl-sn-glycero-3-phosphocholine + H2O <=> sn-Glycero-3-phosphocholine + Fatty acid (R02747, EC 3.1.1.5). Catalysed by lysophospholipase II: LYPLA2 (130031818); lysophospholipid hydrolase: PNPLA6, PNPLA7.
Phosphatidylethanolamine => Phosphatidate. Phosphatidylethanolamine + H2O <=> Ethanolamine + Phosphatidate (R02051, EC 3.1.4.4). Catalysed by phospholipase D1/2: PLD1, PLD2; phospholipase D3/4: PLD4, PLD3.
Phosphatidylethanolamine => Ethanolamine phosphate + 1,2-Diacyl-sn-glycerol. Phosphatidylethanolamine + H2O <=> 1,2-Diacyl-sn-glycerol + Ethanolamine phosphate (R02052, EC 3.1.4.62). Catalysed by sphingomyelin synthase / ceramide phosphoethanolamine synthase / phosphatidylethanolamine phospholipase C: SGMS2 (130023767), SGMS1 (130029603); ceramide phosphoethanolamine synthase / phosphatidylethanolamine phospholipase C: SAMD8 (130022567).
Ethanolamine phosphate => Acetaldehyde. Ethanolamine phosphate + H2O <=> Acetaldehyde + Ammonia + Orthophosphate (R00748, EC 4.2.3.2). Catalysed by ethanolamine-phosphate phospho-lyase: ETNPPL (130026161).
Ethanolamine phosphate => Ethanolamine. Ethanolamine phosphate + H2O <=> Ethanolamine + Orthophosphate (R06870, EC 3.1.3.75). Catalysed by phosphoethanolamine/phosphocholine phosphatase: PHOSPHO1.
Phosphatidylethanolamine => 1-Acyl-sn-glycero-3-phosphoethanolamine. Phosphatidylethanolamine + H2O <=> 1-Acyl-sn-glycero-3-phosphoethanolamine + Fatty acid (R02053, EC 3.1.1.4). Catalysed by secretory phospholipase A2: PLA2G12B, PLA2G3, PLA2G12A, 130031019, 130031463, PLA2G2E, 130031565, PLA2G2F, 130031877, PLA2G5, PLA2G2C, PLA2G2D, 130039170, 130039193, 130039195; cytosolic phospholipase A2: PLA2G4A, PLA2G4B, PLA2G4D, PLA2G4F, PLA2G4E; calcium-independent phospholipase A2: PLA2G6; HRAS-like suppressor 3: 130039688, 130039812, 130039813, 130039814, 130039815.
1-Acyl-sn-glycero-3-phosphoethanolamine => sn-Glycero-3-phosphoethanolamine. 1-Acyl-sn-glycero-3-phosphoethanolamine + H2O <=> Fatty acid + sn-Glycero-3-phosphoethanolamine (R03416, EC 3.1.1.5). Catalysed by lysophospholipase I: LYPLA1; lysophospholipid hydrolase: PNPLA6, PNPLA7.
sn-Glycero-3-phosphoethanolamine => Ethanolamine + sn-Glycerol 3-phosphate. sn-Glycero-3-phosphoethanolamine + H2O <=> Ethanolamine + sn-Glycerol 3-phosphate (R01470, EC 3.1.4.2). Catalysed by glycerophosphocholine phosphodiesterase GPCPD1: GPCPD1; glycerophosphocholine phosphodiesterase: GDPD5.
1-Acyl-sn-glycero-3-phosphoethanolamine => Phosphatidylethanolamine. Phosphatidylethanolamine + CoA <=> 1-Acyl-sn-glycero-3-phosphoethanolamine + Acyl-CoA (R04480, EC 2.3.1.23). Catalysed by lysophospholipid acyltransferase: LPCAT4; lysophospholipid acyltransferase 5: LPCAT3; lysophospholipid acyltransferase 1/2: MBOAT2, MBOAT1.
Phosphatidylethanolamine => 2-Acyl-sn-glycero-3-phosphoethanolamine. Phosphatidylethanolamine + H2O <=> 2-Acyl-sn-glycero-3-phosphoethanolamine + Fatty acid (R02054, EC 3.1.1.32). Catalysed by HRAS-like suppressor 3: 130039688, 130039812, 130039813, 130039814, 130039815.
2-Acyl-sn-glycero-3-phosphoethanolamine => sn-Glycero-3-phosphoethanolamine. 2-Acyl-sn-glycero-3-phosphoethanolamine + H2O <=> Fatty acid + sn-Glycero-3-phosphoethanolamine (R03417, EC 3.1.1.5). Catalysed by lysophospholipase II: LYPLA2; lysophospholipid hydrolase: PNPLA6, PNPLA7.
Phosphatidylethanolamine => Phosphatidylserine. Phosphatidylethanolamine + L-Serine <=> Phosphatidylserine + Ethanolamine (R07376, EC 2.7.8.29). Catalysed by phosphatidylserine synthase 2: PTDSS2 (130039854).
CDP-diacylglycerol => Phosphatidylglycerophosphate. CDP-diacylglycerol + sn-Glycerol 3-phosphate <=> CMP + Phosphatidylglycerophosphate (R01801, EC 2.7.8.5). Catalysed by CDP-diacylglycerol---glycerol-3-phosphate 3-phosphatidyltransferase: PGS1 (130024934).
CDP-diacylglycerol + Phosphatidylglycerol => Cardiolipin. Phosphatidylglycerol + CDP-diacylglycerol <=> Cardiolipin + CMP (R02030, EC 2.7.8.41). Catalysed by cardiolipin synthase (CMP-forming): CRLS1 (130030216).
Monolysocardiolipin => Cardiolipin. Acyl-CoA + Monolysocardiolipin <=> CoA + Cardiolipin (R09037, EC 2.3.1.-). Catalysed by monolysocardiolipin acyltransferase: TAFAZZIN (130017927); lysocardiolipin and lysophospholipid acyltransferase: LCLAT1.
CDP-diacylglycerol => 1-Phosphatidyl-D-myo-inositol. CDP-diacylglycerol + myo-Inositol <=> CMP + 1-Phosphatidyl-D-myo-inositol (R01802, EC 2.7.8.11). Catalysed by CDP-diacylglycerol--inositol 3-phosphatidyltransferase: CDIPT (130045896).
1-Acylglycerophosphoinositol => 1-Phosphatidyl-D-myo-inositol. Acyl-CoA + 1-Acylglycerophosphoinositol <=> CoA + 1-Phosphatidyl-D-myo-inositol (R09034, EC 2.3.1.-). Catalysed by lysocardiolipin and lysophospholipid acyltransferase: LCLAT1; lysophospholipid acyltransferase 7: MBOAT7 (130043469); lysophosphatidic acid acyltransferase / lysophosphatidylinositol acyltransferase: AGPAT3, AGPAT4.
1-Acyl-sn-glycero-3-phosphoserine => Phosphatidylserine. Acyl-CoA + 1-Acyl-sn-glycero-3-phosphoserine <=> CoA + Phosphatidylserine (R09035, EC 2.3.1.-). Catalysed by lysophospholipid acyltransferase: LPCAT4; lysophospholipid acyltransferase 5: LPCAT3; lysophospholipid acyltransferase 1/2: MBOAT2, MBOAT1.
1-Acyl-sn-glycero-3-phosphoglycerol => Phosphatidylglycerol. Acyl-CoA + 1-Acyl-sn-glycero-3-phosphoglycerol <=> CoA + Phosphatidylglycerol (R09036, EC 2.3.1.-). Catalysed by lysophosphatidylcholine acyltransferase / lyso-PAF acetyltransferase: 130031811, LPCAT1, LPCAT2; lysophospholipid acyltransferase: LPCAT4; lysocardiolipin and lysophospholipid acyltransferase: LCLAT1; lysophosphatidylglycerol acyltransferase 1: LPGAT1 (130020138).

Modules complete in this genome
Phosphatidylcholine (PC) biosynthesis, choline => PC (M00090)
Phosphatidylcholine (PC) biosynthesis, PE => PC (M00091)
Phosphatidylethanolamine (PE) biosynthesis, ethanolamine => PE (M00092)
